One subsystem of EMBL GEMs Celeribacter marinus IMCC 12053, a genome-scale metabolic model of Celeribacter marinus IMCC 12053: 15 reactions and 19 genes.
The model file names no subsystems; reactions are grouped by the subsystem or pathway that their identifiers have in BiGG, VMH, KEGG or MetaCyc, so a group may be only a fragment of its pathway.

1. Cytochrome oxidase bd (ubiquinol-8: 2 protons)
   2 H+ [cytosol] + 0.5 O2 [cytosol] + Ubiquinol-8 [cytosol] => H2O [cytosol] + Ubiquinone-8 [cytosol] + 2 H+ [extracellular space]
   Genes: WP_062215235.1 and WP_062215238.1

2. Cytochrome oxidase bd (ubiquinol-8: 2 protons) (periplasm)
   2 H+ [cytosol] + 0.5 O2 [cytosol] + Ubiquinol-8 [cytosol] => H2O [cytosol] + Ubiquinone-8 [cytosol] + 2 H+ [periplasm]
   Genes: (WP_062215235.1 and WP_062215238.1) or (WP_062215522.1 and WP_062215523.1)

3. Glycerol-3-phosphate dehydrogenase (ubiquinone-8)
   Glycerol 3-phosphate + Ubiquinone-8 => Dihydroxyacetone phosphate + Ubiquinol-8  (cytosol)
   Genes: WP_062215252.1

4. L-Lactate dehydrogenase (ubiquinone), EC 1.1.2.3
   L-Lactate + Ubiquinone-8 => Pyruvate + Ubiquinol-8  (cytosol)
   Genes: WP_062217086.1

5. NADPH Quinone Reductase (Ubiquinone-8)
   H+ + Nicotinamide adenine dinucleotide phosphate - reduced + Ubiquinone-8 => Nicotinamide adenine dinucleotide phosphate + Ubiquinol-8  (cytosol)
   Genes: WP_074906089.1

6. NAD transhydrogenase, EC 1.6.1.3
   Nicotinamide adenine dinucleotide + Nicotinamide adenine dinucleotide phosphate - reduced => Nicotinamide adenine dinucleotide - reduced + Nicotinamide adenine dinucleotide phosphate  (cytosol)
   Genes: WP_062219354.1 and WP_062219356.1

7. Nitrite Reductase (NADH), EC 1.7.1.4
   5 H+ + 3 Nicotinamide adenine dinucleotide - reduced + Nitrite => 2 H2O + 3 Nicotinamide adenine dinucleotide + Ammonium  (cytosol)
   Genes: WP_062214840.1 and WP_062220671.1

8. QRr
   H+ + Nicotinamide adenine dinucleotide phosphate - reduced + Ubiquinone => Nicotinamide adenine dinucleotide phosphate + Ubiquinol  (cytosol)
   Genes: WP_062216788.1

9. NAD(P) transhydrogenase, EC 1.6.1.1
   Nicotinamide adenine dinucleotide - reduced [cytosol] + Nicotinamide adenine dinucleotide phosphate [cytosol] + 2 H+ [extracellular space] => 2 H+ [cytosol] + Nicotinamide adenine dinucleotide [cytosol] + Nicotinamide adenine dinucleotide phosphate - reduced [cytosol]
   Genes: WP_062219354.1 and WP_062219356.1

10. NAD(P) transhydrogenase (periplasm), EC 1.6.1.1
   Nicotinamide adenine dinucleotide - reduced [cytosol] + Nicotinamide adenine dinucleotide phosphate [cytosol] + 2 H+ [periplasm] => 2 H+ [cytosol] + Nicotinamide adenine dinucleotide [cytosol] + Nicotinamide adenine dinucleotide phosphate - reduced [cytosol]
   Genes: WP_062219354.1 and WP_062219356.1

11. Thioredoxin reductase (NADPH), EC 1.8.1.9
   H+ + Nicotinamide adenine dinucleotide phosphate - reduced + Oxidized thioredoxin => Nicotinamide adenine dinucleotide phosphate + Reduced thioredoxin  (cytosol)
   Genes: WP_062216437.1 or WP_062220061.1 or (WP_062216437.1 and WP_062218078.1) or (WP_062216437.1 and WP_062220061.1)

12. CYO1a
   2 H+ [cytosol] + 2 Ferricytochrome c [cytosol] + Ubiquinol [cytosol] => 2 H+ [extracellular space] + 2 Ferrocytochrome c C42H53FeN8O6S2 [cytosol] + Ubiquinone [cytosol]

13. CYO1b
   0.5 O2 + 2 Ferrocytochrome c C42H53FeN8O6S2 => H2O + 2 Ferricytochrome c  (cytosol)
   Genes: WP_062215904.1 and WP_062219718.1 and WP_062219720.1 and WP_062219726.1

14. Cytochrome oxidase bd (menaquinol-8: 2 protons) (periplasm)
   2 H+ [cytosol] + Menaquinol 8 [cytosol] + 0.5 O2 [cytosol] => H2O [cytosol] + Menaquinone 8 [cytosol] + 2 H+ [periplasm]
   Genes: WP_062215235.1 and WP_062215238.1

15. L-Lactate dehydrogenase (menaquinone), EC 1.1.2.3
   L-Lactate + Menaquinone 8 => Menaquinol 8 + Pyruvate  (cytosol)
   Genes: WP_062217086.1

Genes: WP_062215904.1, WP_062219718.1, WP_062219720.1, WP_062219726.1, WP_062215235.1, WP_062215238.1, WP_062215522.1, WP_062215523.1, WP_062215252.1, WP_062217086.1, WP_074906089.1, WP_062219354.1, WP_062219356.1, WP_062214840.1, WP_062220671.1, WP_062216788.1, WP_062216437.1, WP_062220061.1, WP_062218078.1

Subsystem: Oxidative Phosphorylation